Murein Recycling in Desulfovibrio cuneatus DSM 11391
Subsystem of EMBL GEMs Desulfovibrio cuneatus DSM 11391, a genome-scale metabolic model of Desulfovibrio cuneatus DSM 11391. It holds 10 reactions and 13 genes.
The model file names no subsystems; reactions are grouped by the subsystem or pathway that their identifiers have in BiGG, VMH, KEGG or MetaCyc, so a group may be only a fragment of its pathway.

1. Murein D,D-endopeptidase (murein4px4px4p) (periplasm)
   H2O + Three disacharide linked murein units (tetrapeptide crosslinked tetrapeptide (A2pm->D-ala) & tetrapeptide corsslinked tetrapeptide (A2pm->D-ala)) (middle of chain) => Three disacharide linked murein units (tetrapeptide crosslinked tetrapeptide (A2pm->D-ala), one uncrosslinked tetrapaptide) (middle of chain)  (periplasm)

2. Murein lytic transglycosylase (murein4px4p4p) (periplasm)
   Three disacharide linked murein units (tetrapeptide crosslinked tetrapeptide (A2pm->D-ala), one uncrosslinked tetrapaptide) (middle of chain) => N-Acetyl-D-glucosamine(anhydrous)N-Acetylmuramyl-tetrapeptide + Two disacharide linked murein units, tetrapeptide corsslinked tetrapeptide (A2pm->D-ala) (middle of chain)  (periplasm)
   Genes: WP_034638152.1 or WP_034638160.1 or WP_051258011.1 or WP_051258048.1 or WP_051258074.1 or WP_084516028.1 or WP_084516166.1

3. N-Acetyl-D-glucosamine(anhydrous)N-Acetylmuramyl-tetrapeptide amidase (periplasm)
   N-Acetyl-D-glucosamine(anhydrous)N-Acetylmuramyl-tetrapeptide + H2O => L-alanine-D-glutamate-meso-2,6-diaminoheptanedioate-D-alanine + N-Acetyl-D-glucosamine(anhydrous)N-Acetylmuramic acid  (periplasm)
   Genes: WP_027187602.1

4. Murein D,D-endopeptidase (murein4px4p) (periplasm)
   H2O + Two disacharide linked murein units, tetrapeptide corsslinked tetrapeptide (A2pm->D-ala) (middle of chain) => Two linked disacharide tetrapeptide murein units (uncrosslinked, middle of chain)  (periplasm)

5. Murein lytic transglycosylase (murein4p4p) (periplasm)
   Two linked disacharide tetrapeptide murein units (uncrosslinked, middle of chain) => 2 N-Acetyl-D-glucosamine(anhydrous)N-Acetylmuramyl-tetrapeptide  (periplasm)
   Genes: WP_034638152.1 or WP_034638160.1 or WP_051258011.1 or WP_051258048.1 or WP_051258074.1 or WP_084516028.1 or WP_084516166.1

6. Murein L,D-endopeptidase (murein3px3p) (periplasm)
   H2O + Two disacharide linked murein units, tripeptide crosslinked tripeptide (A2pm->A2pm) (middle of chain) => Two linked disacharide tripeptide murein units (uncrosslinked, middle of chain)  (periplasm)
   Genes: WP_027188137.1 or WP_027188711.1 or WP_051258145.1 or WP_084515867.1 or WP_084516109.1

7. Murein lytic transglycosylase (murein3p3p) (periplasm)
   Two linked disacharide tripeptide murein units (uncrosslinked, middle of chain) => 2 N-Acetyl-D-glucosamine(anhydrous)N-Acetylmuramyl-tripeptide  (periplasm)
   Genes: WP_034638152.1 or WP_034638160.1 or WP_051258011.1 or WP_051258048.1 or WP_051258074.1 or WP_084516028.1 or WP_084516166.1

8. N-Acetyl-D-glucosamine(anhydrous)N-Acetylmuramyl-tripeptide amidase (periplasm)
   N-Acetyl-D-glucosamine(anhydrous)N-Acetylmuramyl-tripeptide + H2O => L-alanine-D-glutamate-meso-2,6-diaminoheptanedioate + N-Acetyl-D-glucosamine(anhydrous)N-Acetylmuramic acid  (periplasm)
   Genes: WP_027187602.1

9. Murein L,D-endopeptidase (murein5px3p) (periplasm)
   H2O + Two disacharide linked murein units, pentapeptide corsslinked tripeptide (A2pm->A2pm) (middle of chain) => Two linked disacharide pentapeptide and tripeptide murein units (uncrosslinked, middle of chain)  (periplasm)
   Genes: WP_027188137.1 or WP_027188711.1 or WP_051258145.1 or WP_084515867.1 or WP_084516109.1

10. Murein lytic transglycosylase (murein4p3p) (periplasm)
   Two linked disacharide tetrapeptide and tripeptide murein units (uncrosslinked, middle of chain) => N-Acetyl-D-glucosamine(anhydrous)N-Acetylmuramyl-tripeptide + N-Acetyl-D-glucosamine(anhydrous)N-Acetylmuramyl-tetrapeptide  (periplasm)
   Genes: WP_034638152.1 or WP_034638160.1 or WP_051258011.1 or WP_051258048.1 or WP_051258074.1 or WP_084516028.1 or WP_084516166.1

Genes: WP_027187602.1, WP_027188137.1, WP_027188711.1, WP_051258145.1, WP_084515867.1, WP_084516109.1, WP_034638152.1, WP_034638160.1, WP_051258011.1, WP_051258048.1, WP_051258074.1, WP_084516028.1, WP_084516166.1